L-leucine biosynthesis in Shewanella atlantica

Class: Amino-acid biosynthesis. Proteins placed by automatic annotation (unreviewed entries).

Sub-pathway: L-leucine from 3-methyl-2-oxobutanoate
Step 1 of 4: 2-isopropylmalate synthase (EC 2.3.3.13). Genes: leuA (EKG39_17265, A0A3S0JUP7)
  3-methyl-2-oxobutanoate + acetyl-CoA + H2O = (2S)-2-isopropylmalate + CoA + H(+) [RHEA:21524]
Step 2 of 4: 3-isopropylmalate dehydratase (EC 4.2.1.33). Genes: leuC (EKG39_17255, A0A3S0L8A9), leuD (EKG39_17250, A0A431W1X3)
  (2R,3S)-3-isopropylmalate = (2S)-2-isopropylmalate [RHEA:32287]
Step 3 of 4: 3-isopropylmalate dehydrogenase (EC 1.1.1.85). Genes: leuB (EKG39_17260, A0A431W172)
  (2R,3S)-3-isopropylmalate + NAD(+) = 4-methyl-2-oxopentanoate + CO2 + NADH [RHEA:32271]
Step 4 of 4: branched-chain-amino-acid transaminase (EC 2.6.1.42). Genes: ilvE (EKG39_15865, A0A3S0RJR9)
  L-leucine + 2-oxoglutarate = 4-methyl-2-oxopentanoate + L-glutamate [RHEA:18321]
  L-isoleucine + 2-oxoglutarate = (S)-3-methyl-2-oxopentanoate + L-glutamate [RHEA:24801]
  L-valine + 2-oxoglutarate = 3-methyl-2-oxobutanoate + L-glutamate [RHEA:24813]
Step 4 of 4: branched-chain-amino-acid transaminase (EC 2.6.1.42). Genes: EKG39_15935 (A0A431W3Z0)
  L-leucine + 2-oxoglutarate = 4-methyl-2-oxopentanoate + L-glutamate [RHEA:18321]
  L-valine + 2-oxoglutarate = 3-methyl-2-oxobutanoate + L-glutamate [RHEA:24813]
  L-isoleucine + 2-oxoglutarate = (S)-3-methyl-2-oxopentanoate + L-glutamate [RHEA:24801]
